Protein export - Agelaius tricolor (tricolored blackbird)
KEGG pathway atrc03060
Organism: Agelaius tricolor (tricolored blackbird) (Eukaryotes > Animals > Birds > Passeriformes)
Genes are placed on KEGG's reference pathway by orthology. The organism may not use every step.
Only part of this genome's gene assignments is listed here.
Class: Genetic Information Processing > Folding, sorting and degradation

## Genes
- GET3 (139585921): arsenite/tail-anchored protein-transporting ATPase [K01551; EC 7.3.2.7, 7.3.-.-]
- SRP14 (139590039): signal recognition particle subunit SRP14 [K03104]
- SRP19 (139605086): signal recognition particle subunit SRP19 [K03105]
- SRP54 (139589962): signal recognition particle subunit SRP54 [K03106; EC 3.6.5.4]
- SRP68 (139602631): signal recognition particle subunit SRP68 [K03107]
- SRP72 (139592172): signal recognition particle subunit SRP72 [K03108]
- SRP9 (139587513): signal recognition particle subunit SRP9 [K03109]
- 139604499: YidC/Oxa1 family membrane protein insertase [K03217]
- SEC61G (139591275): protein transport protein SEC61 subunit gamma and related proteins [K07342]
- SEC61B (139604744): protein transport protein SEC61 subunit beta [K09481]
- HSPA5 (139603320): endoplasmic reticulum chaperone BiP [K09490; EC 5.6.1.10]
- SEC63 (139595740): translocation protein SEC63 [K09540]
- IMMP1L (139604191): mitochondrial inner membrane protease subunit 1 [K09647; EC 3.4.21.-]
- IMMP2L (139588373): mitochondrial inner membrane protease subunit 2 [K09648; EC 3.4.21.-]
- SEC61A2 (139588564): protein transport protein SEC61 subunit alpha [K10956]
- SEC61A1 (139595883): protein transport protein SEC61 subunit alpha [K10956]
- SEC62 (139595123): translocation protein SEC62 [K12275]
- SPCS1 (139595983): signal peptidase complex subunit 1 [K12946; EC 3.4.-.-]
- SPCS2 (139585260): signal peptidase complex subunit 2 [K12947; EC 3.4.-.-]
- SPCS3 (139592370): signal peptidase complex subunit 3 [K12948; EC 3.4.-.-]
- SEC11C (139585738): signal peptidase I [K13280; EC 3.4.21.89]
- SEC11A (139597046): signal peptidase I [K13280; EC 3.4.21.89]
- SRPRA (139601078): signal recognition particle receptor subunit alpha [K13431]
- SGTA (139602323): small glutamine-rich tetratricopeptide repeat-containing protein alpha [K16365]
- GET4 (139598081): Golgi to ER traffic protein 4 [K23387]
- TMEM208 (139596376): SRP-independent targeting protein 2 [K27164]
